AGORA2 Collinsella aerofaciens ERR2230112: Phenylalanine metabolism
Organism: Collinsella aerofaciens ERR2230112
11 reactions and 12 genes.

1. 3-deoxy-D-arabino-heptulosonate 7-phosphate synthetase, EC 4.1.2.15
   D-Erythrose 4-phosphate + Water + Phosphoenolpyruvate -> 2-Dehydro-3-deoxy-D-arabino-heptonate 7-phosphate + hydrogenphosphate  (cytosol)
   Genes: ERR2230112.contigs.RAST.CDS.982 and unknown gene and ERR2230112.contigs.RAST.CDS.1670
   MetaNetX MNXR1486

2. 3-dehydroquinate synthase, EC 4.2.3.4
   2-Dehydro-3-deoxy-D-arabino-heptonate 7-phosphate -> 3-Dehydroquinate + hydrogenphosphate  (cytosol)
   Genes: ERR2230112.contigs.RAST.CDS.1334 or ERR2230112.contigs.RAST.CDS.1668
   MetaNetX MNXR1594

3. 3-dehydroquinate dehydratase, irreversible, EC 4.2.1.10
   3-Dehydroquinate -> 3-Dehydroshikimate + Water  (cytosol)
   Genes: ERR2230112.contigs.RAST.CDS.1663
   MetaNetX MNXR55233

4. shikimate dehydrogenase, EC 1.1.1.25
   3-Dehydroshikimate + proton + Nicotinamide adenine dinucleotide phosphate - reduced <-> Nicotinamide adenine dinucleotide phosphate + Shikimate  (cytosol)
   Genes: ERR2230112.contigs.RAST.CDS.1664
   MetaNetX MNXR55917

5. shikimate kinase, EC 2.7.1.71
   ATP + Shikimate -> ADP + proton + Shikimate 5-phosphate  (cytosol)
   Genes: ERR2230112.contigs.RAST.CDS.1333
   MetaNetX MNXR4842

6. 3-phosphoshikimate 1-carboxyvinyltransferase, EC 2.5.1.19
   Phosphoenolpyruvate + Shikimate 5-phosphate <-> 5-O-(1-Carboxyvinyl)-3-phosphoshikimate + hydrogenphosphate  (cytosol)
   Genes: ERR2230112.contigs.RAST.CDS.1667
   MetaNetX MNXR4464

7. chorismate synthase, EC 4.2.3.5
   5-O-(1-Carboxyvinyl)-3-phosphoshikimate -> chorismate + hydrogenphosphate  (cytosol)
   Genes: ERR2230112.contigs.RAST.CDS.1666
   MetaNetX MNXR1160

8. chorismate mutase, EC 5.4.99.5
   chorismate -> Prephenate  (cytosol)
   MetaNetX MNXR1159

9. L-arogenate:2-oxoglutarate aminotransferase, EC 2.6.1.57
   L-Arogenate + Oxaloacetate <-> L-aspartate + Prephenate  (cytosol)
   Genes: ERR2230112.contigs.RAST.CDS.2009
   MetaNetX MNXR8691

10. prephenate dehydratase, EC 4.2.1.51
   proton + Prephenate -> Carbon dioxide + Water + keto-phenylpyruvate  (cytosol)
   Genes: ERR2230112.contigs.RAST.CDS.1665
   MetaNetX MNXR4404

11. Phenylalanine Transaminase, EC 2.6.1.1, 2.6.1.42, 2.6.1.5, 2.6.1.57, 2.6.1.58, 2.6.1.9
   2-Oxoglutarate + L-phenylalanine <-> L-glutamate + keto-phenylpyruvate  (cytosol)
   Genes: ERR2230112.contigs.RAST.CDS.2009 or (ERR2230112.contigs.RAST.CDS.362 and unknown gene)
   Rhea 25155; KEGG R00694; MetaNetX MNXR102631